Pentose phosphate pathway - Acidovorax sacchari
KEGG pathway asah00030
Organism: Acidovorax sacchari (Prokaryotes > Bacteria > Betaproteobacteria > Acidovorax)
The steps and any description are KEGG's general ones. This genome's genes are matched to them by orthology.
Only part of this genome's gene assignments is listed here.
Class: Metabolism > Carbohydrate metabolism

## Pentose phosphate pathway, non-oxidative phase, fructose-6P => ribose-5P (module M00007, complete in this genome)
1. D-Fructose 6-phosphate + D-Glyceraldehyde 3-phosphate <=> D-Erythrose 4-phosphate + D-Xylulose 5-phosphate (R01067, EC 2.2.1.1). Catalysed by transketolase: tkt (AVXHC19_46690).
2. D-Erythrose 4-phosphate + D-Fructose 6-phosphate <=> Sedoheptulose 7-phosphate + D-Glyceraldehyde 3-phosphate. Reaction R08575.
3. Sedoheptulose 7-phosphate + D-Glyceraldehyde 3-phosphate <=> D-Ribose 5-phosphate + D-Xylulose 5-phosphate (R01641, EC 2.2.1.1). Catalysed by transketolase: tkt.
4. D-Xylulose 5-phosphate <=> D-Ribulose 5-phosphate. D-Ribulose 5-phosphate <=> D-Xylulose 5-phosphate (R01529, EC 5.1.3.1). Catalysed by ribulose-phosphate 3-epimerase: rpe (AVXHC19_05260).
5. D-Ribulose 5-phosphate <=> D-Ribose 5-phosphate. D-Ribose 5-phosphate <=> D-Ribulose 5-phosphate (R01056, EC 5.3.1.6). Catalysed by ribose 5-phosphate isomerase A: rpiA (AVXHC19_29100).

## Entner-Doudoroff pathway, glucose-6P => glyceraldehyde-3P + pyruvate (module M00008, complete in this genome)
1. beta-D-Glucose 6-phosphate => D-Glucono-1,5-lactone 6-phosphate. beta-D-Glucose 6-phosphate + NADP+ <=> D-Glucono-1,5-lactone 6-phosphate + NADPH + H+ (R02736, EC 1.1.1.363, 1.1.1.49). Catalysed by glucose-6-phosphate 1-dehydrogenase: zwf (AVXHC19_09430).
2. D-Glucono-1,5-lactone 6-phosphate => 6-Phospho-D-gluconate. D-Glucono-1,5-lactone 6-phosphate + H2O <=> 6-Phospho-D-gluconate (R02035, EC 3.1.1.31). Catalysed by 6-phosphogluconolactonase: AVXHC19_22770.
3. 6-Phospho-D-gluconate => 2-Dehydro-3-deoxy-6-phospho-D-gluconate. 6-Phospho-D-gluconate <=> 2-Dehydro-3-deoxy-6-phospho-D-gluconate + H2O (R02036, EC 4.2.1.12). Catalysed by phosphogluconate dehydratase: edd (AVXHC19_25870).
4. 2-Dehydro-3-deoxy-6-phospho-D-gluconate <=> D-Glyceraldehyde 3-phosphate + Pyruvate. Reaction R05605.

## Pentose phosphate pathway (Pentose phosphate cycle) (module M00004, partly present)
1. beta-D-Glucose 6-phosphate => D-Glucono-1,5-lactone 6-phosphate. Reaction R02736 (zwf), as in step 1 of module M00008. Alternatively: beta-D-Glucose 6-phosphate + NAD+ <=> D-Glucono-1,5-lactone 6-phosphate + NADH + H+ (R10907, EC 1.1.1.363). Catalysed by glucose-6-phosphate 1-dehydrogenase: zwf.
2. D-Glucono-1,5-lactone 6-phosphate => 6-Phospho-D-gluconate. Reaction R02035 (AVXHC19_22770), as in step 2 of module M00008.
3. 6-Phospho-D-gluconate => D-Ribulose 5-phosphate. Reaction R01528 or R10221.
4. D-Ribulose 5-phosphate <=> D-Xylulose 5-phosphate. Reaction R01529 (rpe), as in step 4 of module M00007.
5. From the product of step 3: D-Ribulose 5-phosphate <=> D-Ribose 5-phosphate. Reaction R01056 (rpiA), as in step 5 of module M00007.
6. D-Ribose 5-phosphate + D-Xylulose 5-phosphate <=> Sedoheptulose 7-phosphate + D-Glyceraldehyde 3-phosphate. Reaction R01641 (tkt), as in step 3 of module M00007.
7. Sedoheptulose 7-phosphate + D-Glyceraldehyde 3-phosphate <=> D-Erythrose 4-phosphate + D-Fructose 6-phosphate. Reaction R08575.
8. D-Erythrose 4-phosphate + D-Xylulose 5-phosphate <=> D-Fructose 6-phosphate + D-Glyceraldehyde 3-phosphate. Reaction R01067 (tkt), as in step 1 of module M00007.
9. D-Fructose 6-phosphate <=> alpha-D-Glucose 6-phosphate. alpha-D-Glucose 6-phosphate <=> D-Fructose 6-phosphate (R13199, EC 5.3.1.9). Catalysed by glucose-6-phosphate isomerase: pgi (AVXHC19_09450).
10. alpha-D-Glucose 6-phosphate <=> beta-D-Glucose 6-phosphate (R02739, EC 5.3.1.9). Catalysed by glucose-6-phosphate isomerase: pgi.

## Further reactions
D-Fructose 1,6-bisphosphate <=> D-Glyceraldehyde 3-phosphate. D-Fructose 1,6-bisphosphate <=> Glycerone phosphate + D-Glyceraldehyde 3-phosphate (R01068, EC 4.1.2.13). Catalysed by fructose-bisphosphate aldolase, class II: fba (AVXHC19_46580).
alpha-D-Glucose 6-phosphate <=> beta-D-Fructose 6-phosphate (R02740, EC 5.3.1.9). Catalysed by glucose-6-phosphate isomerase: pgi.
D-Ribose <=> D-Ribose 5-phosphate. ATP + D-Ribose <=> ADP + D-Ribose 5-phosphate (R01051, EC 2.7.1.15). Catalysed by ribokinase: rbsK (AVXHC19_42290).
beta-D-Glucose <=> D-Glucono-1,5-lactone. beta-D-Glucose + NAD+ <=> D-Glucono-1,5-lactone + NADH + H+ (R01520, EC 1.1.1.47). Catalysed by glucose 1-dehydrogenase: AVXHC19_11030.
beta-D-Glucose <=> D-Glucono-1,5-lactone. beta-D-Glucose + NADP+ <=> D-Glucono-1,5-lactone + NADPH + H+ (R01521, EC 1.1.1.47). Catalysed by glucose 1-dehydrogenase: AVXHC19_11030.
Deoxyribose <=> 2-Deoxy-D-ribose 5-phosphate. 2-Deoxy-D-ribose 5-phosphate + ADP <=> Deoxyribose + ATP (R02750, EC 2.7.1.15). Catalysed by ribokinase: rbsK.

## Modules complete in this genome
Pentose phosphate pathway, non-oxidative phase, fructose-6P => ribose-5P (M00007)
Entner-Doudoroff pathway, glucose-6P => glyceraldehyde-3P + pyruvate (M00008)
